# Vesicle trafficking > post-Golgi trafficking > target membrane fusion > regulation > regulatory protein (alpha-SNAP/SEC17)

Organism: Miscanthus sinensis
Source: MapMan bin assignment (PLAZA 5.0)

Genes assigned to this bin (4):
Misin01G162800 Misin02G157100 Misin07G335900 Misin13G080200

Identifier: 22.3.5.2.5
Parent bin: Vesicle trafficking > post-Golgi trafficking > target membrane fusion > regulation
